Protoporphyrin-IX biosynthesis in Candidatus Synechococcus spongiarum

Class: Porphyrin-containing compound metabolism. Proteins placed by automatic annotation (unreviewed entries).

Sub-pathway: 5-aminolevulinate from L-glutamyl-tRNA(Glu)
Step 1 of 2: glutamyl-tRNA reductase (EC 1.2.1.70). Genes: hemA (FLM9_588, A0A164YWE3)
  (S)-4-amino-5-oxopentanoate + tRNA(Glu) + NADP(+) = L-glutamyl-tRNA(Glu) + NADPH + H(+) [RHEA:12344]
Step 2 of 2: glutamate-1-semialdehyde 2,1-aminomutase (EC 5.4.3.8). Genes: hemL (FLM9_1385, A0A171DHM3)
  (S)-4-amino-5-oxopentanoate = 5-aminolevulinate [RHEA:14265]

Sub-pathway: coproporphyrinogen-III from 5-aminolevulinate
Step 1 of 4: porphobilinogen synthase (EC 4.2.1.24). Genes: FLM9_1273 (A0A170TDC4)
  2 5-aminolevulinate = porphobilinogen + 2 H2O + H(+) [RHEA:24064]
Step 4 of 4: uroporphyrinogen decarboxylase (EC 4.1.1.37). Genes: hemE (FLM9_1002, A0A170TBQ7)
  uroporphyrinogen III + 4 H(+) = coproporphyrinogen III + 4 CO2 [RHEA:19865]

Sub-pathway: protoporphyrinogen-IX from coproporphyrinogen-III (O2 route)
Step 1 of 1: coproporphyrinogen oxidase (EC 1.3.3.3). Genes: hemF (FLM9_843, A0A161KFM4)
  coproporphyrinogen III + O2 + 2 H(+) = protoporphyrinogen IX + 2 CO2 + 2 H2O [RHEA:18257]

Sub-pathway: protoporphyrin-IX from protoporphyrinogen-IX
Step 1 of 1. Genes: FLM9_574 (A0A170T6F6)
  protoporphyrinogen IX + 3 A = protoporphyrin IX + 3 AH2 [RHEA:62000]
